A KEGG organism pathway
Organism: Fusarium graminearum (Eukaryotes > Fungi > Ascomycetes > Sordariomycetes)
Projected from a reference pathway through KEGG orthologs, so not all of it need apply to this organism.

Reactions
Acetyl phosphate <=> Acetate. ATP + Acetate <=> ADP + Acetyl phosphate (R00315, EC 2.7.2.1). Catalysed by acetate kinase: FGSG_11925.
L-Cysteine => 3-Sulfino-L-alanine. L-Cysteine + Oxygen <=> 3-Sulfino-L-alanine (R00893, EC 1.13.11.20). Catalysed by cysteine dioxygenase: FGSG_09820, FGSG_13829.
L-Cysteate => Taurine. L-Cysteate <=> Taurine + CO2 (R01682, EC 4.1.1.15). Catalysed by glutamate decarboxylase: FGSG_01572, FGSG_07023, FGSG_08083, FGSG_13812.
L-Glutamate => 2-Oxoglutarate. L-Glutamate + NAD+ + H2O <=> 2-Oxoglutarate + Ammonia + NADH + H+ (R00243, EC 1.4.1.2). Catalysed by glutamate dehydrogenase: FGSG_04117.
Taurine => 5-L-Glutamyl-taurine. (5-L-Glutamyl)-peptide + Taurine <=> Peptide + 5-L-Glutamyl-taurine (R01687, EC 2.3.2.2). Catalysed by gamma-glutamyltranspeptidase / glutathione hydrolase: FGSG_09141, FGSG_10859, FGSG_12231.
3-Sulfino-L-alanine => Hypotaurine. 3-Sulfino-L-alanine <=> Hypotaurine + CO2 (R02466, EC 4.1.1.15). Catalysed by glutamate decarboxylase: FGSG_01572, FGSG_07023, FGSG_08083, FGSG_13812.
Hypotaurine => Taurine. Hypotaurine + NADPH + H+ + Oxygen <=> Taurine + NADP+ + H2O (R12959, EC 1.8.1.-). Catalysed by dimethylaniline monooxygenase (N-oxide forming) / hypotaurine monooxygenase: FGSG_02327, FGSG_07003, FGSG_07846, FGSG_13875.

Compounds on the reference map, across all species
Pyruvate; Acetyl-CoA; L-Glutamate; 2-Oxoglutarate; Acetate; L-Alanine; Acetaldehyde; Sulfite; L-Cysteine; Acetyl phosphate; Taurine; L-Cysteate; Hypotaurine; Sulfoacetaldehyde; 3-Sulfino-L-alanine; Cysteamine; Taurocyamine; N-Phosphotaurocyamine; Taurocholate; 2-Hydroxyethanesulfonate; 5-L-Glutamyl-taurine; Aminoacetaldehyde; Sulfoacetate; Sulfoacetyl-CoA

Name of this pathway: Taurine and hypotaurine metabolism - Fusarium graminearum
KEGG pathway fgr00430
Class: Metabolism > Metabolism of other amino acids

Related pathways
Cysteine and methionine metabolism; Cyanoamino acid metabolism; Glutathione metabolism; Pyruvate metabolism; Sulfur metabolism
